One subsystem of Path2Models BMID000000142248, a genome-scale metabolic model of Dehalobacter sp. DCA: 33 reactions and 23 genes.
The model assigns no subsystems; reactions are grouped by the KEGG pathway of their KEGG reaction, so a group may be only a fragment of its pathway. Arrows are two-way because the pipeline did not curate directions.

1. porphobilinogen:(4-[2-carboxyethyl]-3-[carboxymethyl]pyrrol-2-yl)methyltransferase (hydrolysing), EC 2.5.1.61, 4.2.1.24, 4.3.1.8
   H2O + 4 porphobilinogen(1-) <=> 4 NH4(+) + preuroporphyrinogen(8-)  (intracellular)
   Genes: DHBDCA_p2932

2. Hydroxymethylbilane hydro-lyase(cyclizing), EC 4.2.1.75
   H2O + uroporphyrinogen III(8-) <=> preuroporphyrinogen(8-)  (intracellular)
   Genes: DHBDCA_p2931

3. 5-aminolevulinate hydro-lyase (adding 5-aminolevulinate and cyclizing; porphobilinogen-forming), EC 4.2.1.24
   H(+) + 2 H2O + porphobilinogen(1-) <=> 2 5-aminolevulinate  (intracellular)
   Genes: DHBDCA_p2930

4. (S)-4-Amino-5-oxopentanoate 4,5-aminomutase, EC 5.4.3.8
   5-aminolevulinate <=> (S)-4-amino-5-oxopentanoic acid zwitterion  (intracellular)
   Genes: DHBDCA_p2929

5. L-glutamate-semialdehyde: NADP+ oxidoreductase(L-glutamyl-tRNA(Glu)-forming), EC 1.2.1.70
   H(+) + NADPH + L-glutamyl-tRNA(Glu) <=> (S)-4-amino-5-oxopentanoic acid zwitterion + NADP(+) + tRNA(Glu)  (intracellular)
   Genes: DHBDCA_p2935

6. L-glutamate:tRNA(Glu) ligase (AMP-forming), EC 6.1.1.17, 6.1.1.24
   ATP + L-glutamate + tRNA(Glu) <=> diphosphate(3-) + AMP + L-glutamyl-tRNA(Glu)  (intracellular)
   Genes: DHBDCA_p1915

7. R05222, EC 2.7.7.62
   H(+) + GTP + adenosylcobinamide phosphate(1-) <=> diphosphate(3-) + adenosylcobinamide-GDP  (intracellular)
   Genes: DHBDCA_p749

8. R05223, EC 2.7.8.26
   H(+) + GMP(3-) + adenosylcobalamin <=> adenosylcobinamide-GDP + alpha-ribazole  (intracellular)
   Genes: DHBDCA_p748

9. S-adenosyl-L-methionine:cobalt-factor-II C20-methyltransferase, EC 2.1.1.151
   H(+) + S-adenosyl-L-homocysteine + cobalt-factor III <=> S-adenosyl-L-methionine + cobalt-sirohydrochlorin  (intracellular)
   Genes: DHBDCA_p2938

10. coproporphyrinogen-III:S-adenosyl-L-methionine oxidoreductase(decarboxylating), EC 1.3.99.22
   2 CO(2) + 2 5'-deoxyadenosine + protoporphyrinogen(2-) + 2 L-methionine zwitterion <=> 2 S-adenosyl-L-methionine + coproporphyrinogen III(4-)  (intracellular)
   Genes: DHBDCA_p2560 or DHBDCA_p838

11. S-adenosyl-L-methionine:uroporphyrin-III C-methyltransferase, EC 2.1.1.107
   H(+) + 2 S-adenosyl-L-homocysteine + dihydrosirohydrochlorin <=> 2 S-adenosyl-L-methionine + uroporphyrinogen III(8-)  (intracellular)
   Genes: DHBDCA_p2931

12. R05809, EC 2.1.1.131
   S-adenosyl-L-homocysteine + cobalt-precorrin 4 <=> S-adenosyl-L-methionine + cobalt-precorrin 3  (intracellular)
   Genes: DHBDCA_p2934

13. cobalt-precorrin-4 methyltransferase, EC 2.1.1.133
   H(+) + S-adenosyl-L-homocysteine + cobalt-precorrin 5 <=> S-adenosyl-L-methionine + cobalt-precorrin 4  (intracellular)
   Genes: DHBDCA_p2937

14. S-adenosyl-L-methionine:precorrin-4 C20-methyltransferase, EC 2.1.1.130
   H(+) + precorrin-3A(7-) + S-adenosyl-L-homocysteine <=> S-adenosyl-L-methionine + dihydrosirohydrochlorin  (intracellular)
   Genes: DHBDCA_p2938

15. S-adenosyl-L-methionine:precorrin-3B C17-methyltransferase, EC 2.1.1.131
   2 H(+) + precorrin-4(8-) + S-adenosyl-L-homocysteine <=> precorrin-3B(7-) + S-adenosyl-L-methionine  (intracellular)
   Genes: DHBDCA_p2934

16. S-adenosyl-L-methionine:precorrin-4 C11 methyltransferase, EC 2.1.1.133
   H(+) + precorrin-5(8-) + S-adenosyl-L-homocysteine <=> precorrin-4(8-) + S-adenosyl-L-methionine  (intracellular)
   Genes: DHBDCA_p2937

17. S-Adenosyl-L-methionine:1-precorrin-6Y C5,15-methyltransferase (C-12-decarboxylating), EC 2.1.1.132
   2 H(+) + CO(2) + precorrin-8X(7-) + 2 S-adenosyl-L-homocysteine <=> 2 S-adenosyl-L-methionine + precorrin-6B  (intracellular)
   Genes: DHBDCA_p2927

18. S-adenosyl-L-methionine:cobalt-precorrin-5B (C1)-methyltransferase, EC 2.1.1.195
   2 H(+) + S-adenosyl-L-homocysteine + cobalt-precorrin-6A <=> S-adenosyl-L-methionine + Cobalt-precorrin 5B  (intracellular)
   Genes: DHBDCA_p1192 or DHBDCA_p2939

19. cobalt-precorrin 5A acylhydrolase, EC 3.7.1.12
   H(+) + acetaldehyde + Cobalt-precorrin 5B <=> 2 H(+) + H2O + cobalt-precorrin 5  (intracellular)
   Genes: DHBDCA_p2936

20. Coproporphyrinogen:oxygen oxidoreductase(decarboxylating), EC 1.3.3.3
   2 H(+) + dioxygen + coproporphyrinogen III(4-) <=> 2 CO(2) + 2 H2O + protoporphyrinogen(2-)  (intracellular)
   Genes: DHBDCA_p2560 or DHBDCA_p838

21. Precorrin 8X 11,12-methylmutase, EC 5.4.1.2
   H(+) + precorrin-8X(7-) <=> hydrogenobyrinate  (intracellular)
   Genes: DHBDCA_p2926

22. R05224, EC 6.3.5.9
   2 H2O + 2 ATP + 2 L-glutamine zwitterion + hydrogenobyrinate <=> 2 H(+) + 2 ADP + 2 L-glutamate + 2 phosphate + hydrogenobyrinate a,c-diamide  (intracellular)
   Genes: DHBDCA_p750

23. cobyrinate:L-glutamine amido-ligase (ADP-forming), EC 6.3.5.11
   2 H(+) + 2 ADP + 2 L-glutamate + 2 phosphate + cob(II)yrinic acid a,c diamide(4-) <=> cob(II)yrinate(6-) + 2 H2O + 2 ATP + 2 L-glutamine zwitterion  (intracellular)
   Genes: DHBDCA_p750

24. R05814, EC 5.4.1.2
   cob(II)yrinate(6-) <=> cobalt-precorrin-8X  (intracellular)
   Genes: DHBDCA_p2926

25. R05225, EC 6.3.5.10
   4 H(+) + 4 ADP + adenosylcobyrate + 4 L-glutamate + 4 phosphate <=> adenosylcob(III)yrinate a,c-diamide + 4 H2O + 4 ATP + 4 L-glutamine zwitterion  (intracellular)
   Genes: DHBDCA_p742

26. ATP:cob(I)yrinic acid-a,c-diamide Cobeta-adenosyltransferase, EC 2.5.1.17
   H(+) + ATP + Cob(I)yrinate a,c diamide <=> adenosylcob(III)yrinate a,c-diamide + triphosphate(4-)  (intracellular)
   Genes: DHBDCA_p741

27. ATP:cobinamide Cobeta-adenosyltransferase, EC 2.5.1.17
   H(+) + cob(I)inamide + ATP <=> triphosphate(4-) + adenosylcobinamide  (intracellular)
   Genes: DHBDCA_p741

28. R05221, EC 2.7.1.156
   H(+) + ADP + adenosylcobinamide phosphate(1-) <=> ATP + adenosylcobinamide  (intracellular)
   Genes: DHBDCA_p749

29. R06558, EC 2.7.1.156
   H(+) + GTP + adenosylcobinamide <=> H(+) + GDP(2-) + adenosylcobinamide phosphate(1-)  (intracellular)
   Genes: DHBDCA_p749

30. adenosylcobyric acid:(R)-1-aminopropan-2-yl phosphate ligase, EC 6.3.1.10
   H(+) + ADP + adenosylcobinamide phosphate(1-) + phosphate <=> (R)-1-ammoniopropan-2-yl phosphate(1-) + ATP + adenosylcobyrate  (intracellular)
   Genes: DHBDCA_p745

31. adenosylcobyric acid:(R)-1-aminopropan-2-ol ligase (ADP-forming), EC 6.3.1.10
   H(+) + adenosylcobinamide + ADP + phosphate <=> (2R)-2-hydroxypropylammonium + ATP + adenosylcobyrate  (intracellular)
   Genes: DHBDCA_p745

32. adenosylcobinamide amidohydrolase, EC 3.5.1.90
   H2O + adenosylcobinamide <=> (2R)-2-hydroxypropylammonium + adenosylcobyrate  (intracellular)
   Genes: DHBDCA_p745

33. Nicotinate-nucleotide:dimethylbenzimidazole phospho-D-ribosyltransferase, EC 2.4.2.21
   H(+) + alpha-ribazole 5'-phosphate(2-) + nicotinate <=> 5,6-dimethylbenzimidazole + nicotinate beta-D-ribonucleotide  (intracellular)
   Genes: DHBDCA_p636

Subsystem: Porphyrin and chlorophyll metabolism